MapMan bin: External stimuli response > temperature > sensing and signalling > temperature sensor protein (PHY-B)
Species: Oropetium thomaeum
Database: MapMan bin assignment (PLAZA 5.0)
Identifier: 26.4.1.2
Parent bin: External stimuli response > temperature > sensing and signalling

Genes assigned to this bin (1):
- Ot_Chr4_g01120
